Organism: Sphingosinithalassobacter tenebrarum zrk23, genome GCF_011057975.1 (Alphaproteobacteria); 10 of 12 orthologous groups of one pathway present.

- MetL1, Aspartate kinase (COG0527; EC 2.7.2.4): G5C33_RS02080 (WP_165325690.1, 421 aa)
- Asd, Aspartate-semialdehyde dehydrogenase (COG0136; EC 1.2.1.11): G5C33_RS09835 (WP_165328804.1, 342 aa)
- DapA, 4-hydroxy-tetrahydrodipicolinate synthase (COG0329; EC 4.3.3.7): G5C33_RS09705 (WP_165327025.1, 293 aa)
- DapB, 4-hydroxy-tetrahydrodipicolinate reductase (COG0289; EC 1.17.1.8): G5C33_RS18170 (WP_165328440.1, 242 aa)
- DapD, Tetrahydrodipicolinate N-succinyltransferase (COG2171; EC 2.3.1.117): G5C33_RS17855 (WP_165328385.1, 272 aa)
- AbgB, N-acetyldiaminopimelate deacetylase (COG1473; EC 3.5.1.47): G5C33_RS05550 (WP_165326306.1, 436 aa)
- DapF, Diaminopimelate epimerase (COG0253; EC 5.1.1.7): G5C33_RS18535 (WP_165328505.1, 316 aa)
- LysA, Diaminopimelate decarboxylase (COG0019; EC 4.1.1.20): G5C33_RS02335 (WP_165325739.1, 419 aa), G5C33_RS13445 (WP_165327686.1, 395 aa), G5C33_RS13515 (WP_165327699.1, 412 aa)
- ARO8, 2-aminoadipate aminotransferase (COG1167; EC 2.6.1.39): G5C33_RS06025 (WP_165326389.1, 489 aa)
- LysX, LysW-2-aminoadipate ligase (COG0189; EC 6.3.2.43): G5C33_RS05340 (WP_165326273.1, 320 aa), G5C33_RS14865 (WP_066777478.1, 311 aa)
Not found in this genome: Lys2b (COG3320), Saccharopine reductase (COG1748)

Pathway or system: Lysine biosynthesis.
